C1qtnf5
Organism: Mus musculus (translated from human by orthology)
Identifier: Q8K479
Protein name: Complement C1q tumor necrosis factor-related protein 5

Regulation collected from pathway and interaction resources:
- Hnf4a (Hepatocyte nuclear factor 4-alpha) induces transcription of C1qtnf5 [DoRothEA-A, ExTRI, HTRI, HTRIdb, SIGNOR, TRRUST, DoRothEA confidence A; PMID 20621834]
- Binding partners, no direction known: C1qtnf5 [HINT, HPRD; PMID 12944416, 24531000]